Neurotransmitter disorders
Pan troglodytes pathway, WikiPathways WP4220
This pathway was inferred from Homo sapiens pathway WP4220.gpml (WP4220_r128514) with a 88.0% conversion rate.
Classified as: dopamine beta-hydroxylase deficiency; neurotransmitter metabolic pathway; Parkinsonism; Segawa syndrome pathway; dystonia; tryptophan degradation pathway; dopamine degradation pathway; serotonin biosynthetic pathway; dopamine metabolic pathway; aromatic L-amino acid decarboxylase deficiency; tyrosine degradation pathway; tyrosine metabolic pathway; dopamine beta-hydroxylase deficiency pathway; Brunner Syndrome; epinephrine metabolic pathway; epinephrine degradation pathway; dopamine biosynthetic pathway; epinephrine biosynthetic pathway; serotonin metabolic pathway; aromatic L-amino acid decarboxylase deficiency pathway; tryptophan metabolic pathway

Neurotransmitters are chemical messengers which mediate, amplify, or modulate synaptic transmissions between neurons, meaning that many are involved in primary brain functions such as movement, pain threshold, memory, and so on. The are various disorders associated with neurotransmitter dysfunction, which may also be caused by defects in the neurotransmitter transporters. This pathway describes various defects including deficiencies of tyrosine hydrolyse (TH), aromatic l-amino acid decarboxylase (AADC), dopamine Beta-Hydroxylase (DBH), monoamine oxidase A, as well as the heredity dopamine transporter syndrome and the brain dopamine-serotonin vesicular transporter (VMAT2) disease. 

This pathway was inspired by Edition 5, Chapter 19 of the book of Blau (ISBN 9783030677268) (Ed.4 Chapter 31).

Interactions (the order is not curated; it follows the arrows of the diagram):
1. Norepinephrine [cytosol] is linked to Norepinephrine (catalysed by SLC18A2; Transport from cytosol to synaptic vesicles)
2. Norepinephrine => Epinephrine (catalysed by PNMT; PMID 30372766)
3. Norepinephrine => Normetanephrine (catalysed by COMT; PMID 30372766)
4. Epinephrine => Metanephrine (catalysed by COMT; PMID 30372766)
5. Metanephrine => Vanillylmandelic acid (catalysed by MAOA; PMID 30372766)
6. Normetanephrine => 3-methoxy- 4-hydroxyphenylglycol (catalysed by MAOA; PMID 30372766)
7. BH4 => qBH2 + [Biosynthesis and regeneration of tetrahydrobiopterin and catabolism of phenylalanine] ("During the hydroxylation of tyrosine, tryptophan, and phenylalanine, BH4 is converted to Q-BH2 which can be reduced to BH4 by DHPR. Q-BH2 is rearranged rapidly to the more stable 7,8-BH2 isomer which does not serve as a substrate for DHPR" [PMID:6572916]; PMID 6572916, 21550412)
8. L-Tyrosine => L-Dopa (catalysed by TH:BH4 complex; linked disease: Tyrosine hydroxylase deficiency; Rhea 18202; PMID 30372766)
9. L-Dopa => 3-O-methyldopa (PMID 30372766)
10. L-Dopa => Dopamine (catalysed by DDC:PLP complex; linked disease: Aromatic L-amino acid decarboxylase deficiency; Rhea 12273; PMID 30372766)
11. 3-O-methyldopa => Vanillactic acid (PMID 30372766)
12. Dopamine => Norepinephrine (catalysed by DBH; linked disease: Dopamine beta- hydroxylase deficiency; Rhea 19118; PMID 30372766)
13. Dopamine is linked to Dopamine [cytosol] (catalysed by SLC6A3 [cytosol]; linked disease: Dopamine transporter deficiency; Transport from synaptic cleft to cytosol)
14. Dopamine => 3-Methoxytyramine
15. Dopamine => Dihydroxyphenylacetic acid (catalysed by MAOA; linked disease: Monoamine oxidase A deficiency; PMID 30372766)
16. Dopamine -> [Biosynthesis and regeneration of tetrahydrobiopterin and catabolism of phenylalanine] (dashed line)
17. Dopamine [cytosol] is linked to Dopamine (catalysed by SLC18A2; linked disease: Dopamine- serotonin vesicular transport defect; Transport from cytosol to synaptic vesicles)
18. 3-Methoxytyramine => Homovanillic acid (catalysed by MAOA; dashed line; Several steps involved)
19. Dihydroxyphenylacetic acid => Homovanillic acid (catalysed by COMT; PMID 30372766)
20. L-Tryptophan => 5-Hydroxytryptophan (catalysed by TPH, TPH1, TPH2; PMID 30372766)
21. 5-Hydroxytryptophan => Serotonin (catalysed by DDC:PLP complex; linked disease: Aromatic L-amino acid decarboxylase deficiency; Rhea 18534; not found in Rhea; PMID 30372766)
22. Serotonin -> [Biosynthesis and regeneration of tetrahydrobiopterin and catabolism of phenylalanine] (dashed line)
23. Serotonin => 5-HIAL (catalysed by MAOA; linked disease: Monoamine oxidase A deficiency; PMID 30372766)
24. Serotonin -> melatonin (dashed line; Several steps involved)
25. 5-HIAL => 5-Hydroxyindoleacetic acid (catalysed by Aldehyde dehydrogenase; PMID 30372766)
26. BH4 => qBH2 ("During the hydroxylation of tyrosine, tryptophan, and phenylalanine, BH4 is converted to Q-BH2 which can be reduced to BH4 by DHPR. Q-BH2 is rearranged rapidly to the more stable 7,8-BH2 isomer which does not serve as a substrate for DHPR" [PMID:6572916]; PMID 6572916, 21550412)
27. Serotonin [cytosol] is linked to Serotonin (catalysed by SLC18A2 [cytosol]; linked disease: Dopamine- serotonin vesicular transport defect; Transport from cytosol to synaptic vesicles)

Genes and proteins (10): DBH, SLC6A3, SLC18A2, PNMT, TH, MAOA, DDC, TPH1, TPH2, COMT

Metabolites: melatonin, Dihydroxyphenylacetic acid, 5-HIAL, Vanillylmandelic acid, Epinephrine, 3-methoxy- 4-hydroxyphenylglycol, Norepinephrine, Dopamine, L-Tyrosine, Serotonin, Normetanephrine, Metanephrine, Vanillactic acid, Homovanillic acid, L-Tryptophan, 5-Hydroxytryptophan, 5-Hydroxyindoleacetic acid, 3-O-methyldopa, 3-Methoxytyramine, L-Dopa, PLP, BH4, qBH2

Linked pathways: Biosynthesis and regeneration of tetrahydrobiopterin and catabolism of phenylalanine
Diagram labels: Legend; Cytosol; Disease; Metabolite; Biomarker; Protein; Pathway; Conversion; Several steps involved; Stimulation; Catalysis; Connection to disease
Notes on components:
- 5-HIAL: AKA 5-hydroxyindoleacetaldehyde
- 3-methoxy- 4-hydroxyphenylglycol: AKA MHPG, MOPG
- DBH: AKA Dopamine beta-hydrocylase
- DBH: Located membrane-bound and intra-vesicular [PMID: 30372766]
- PNMT: AKA Phenylethanolamine N-methyltransferase
- TH: AKA Tyrosine 3-mono oxygenase, TYH
- MAOA: AKA Monoamine oxidase A
- DDC: AKA Aromatic L-amino acid decarboxylase, DCC
- TPH: AKA Tryptophan hydroxylase
- TPH1: AKA Tryptophan hydroxylase
- TPH1: Expressed in skin, gut and pineal gland (tissues where serotonint is expressed), and also in the CNS.
- TPH2: AKA Tryptophan hydroxylase
- TPH2: Expressed in neuronal cells, and the predominant isoform of the Central Nervous System (CNS).
- PLP: AKA Pyridoxal phosphate, cofactor
- BH4: AKA tetrahydropterin, cofactor
- qBH2: AKA tetrahydropterin, cofactor
- COMT: AKA Catechol-O- metyltransferase
References:
- C A Nichol et al. (1983) Biosynthesis of tetrahydrobiopterin by de novo and salvage pathways in adrenal medulla extracts, mammalian cell cultures, and rat brain in vivo Proc Natl Acad Sci U S A .. PMID 6572916
- Mark J Crabtree et al. (2011) Synthesis and recycling of tetrahydrobiopterin in endothelial function and vascular disease Nitric Oxide. PMID 21550412
- Nenad Blau et al. (2014) Physician's Guide to the Diagnosis, Treatment, and Follow-Up of Inherited Metabolic Diseases Springer-Verlag Berlin Heidelberg. ISBN 9783642403361
- Heiko Brennenstuhl et al. (2019) Inherited Disorders of Neurotransmitters: Classification and Practical Approaches for Diagnosis and Treatment Neuropediatrics .. PMID 30372766